Glutathione biosynthesis in Aestuariispira insulae

Class: Sulfur metabolism. Proteins placed by automatic annotation (unreviewed entries).

Sub-pathway: glutathione from L-cysteine and L-glutamate
Step 2 of 2: glutathione synthase (EC 6.3.2.3). Genes: gshB (DFP90_103236, A0A3D9HPV4)
  gamma-L-glutamyl-L-cysteine + glycine + ATP = glutathione + ADP + phosphate + H(+) [RHEA:13557]
